Disease: Congenital Stationary Night Blindness 1I
Species: Mus musculus
Database: Rat Genome Database disease ontology annotations
Identifier: DOID:9004519
Synonyms: congenital stationary night blindness, type 1I; CSNB1I
Parent terms: is a congenital stationary night blindness
Evidence codes: ISO sequence orthology

Genes annotated directly (1):
- Gucy2e (guanylate cyclase 2e): ISO from OMIM; ISO from ClinVar PMID:10766140
